Organism: Hordeum vulgare
Source: PlantRegMap
Method: promoter motif matches that lie in conserved elements or pass the FunTFBS conservation filter

Targets with a functional binding site (FunTFBS) (5):
EPlHVUG00000010036, MLOC_48019, MLOC_5253, MLOC_70659, MLOC_55933

Targets with a motif in a conserved element (17):
EPlHVUG00000010022, MLOC_33094, MLOC_154, MLOC_12588, MLOC_6804, MLOC_59578, MLOC_70775, MLOC_77326, MLOC_52660, MLOC_29242, MLOC_2865, MLOC_38587, MLOC_29950, MLOC_59190, MLOC_37511, MLOC_12085, MLOC_26151

Regulon: MLOC_61420 targets
